Putrescine biosynthesis II

Organism: Phoenix dactylifera
Source: Plant Reactome R-PDA-1119304; GO: obsolete putrescine biosynthetic process from arginine (GO:0033388)

Inferred computationally, by protein orthology, from the curated rice pathway; names of forms and residue numbers follow that pathway's proteins.

Part of: Amine and polyamine biosynthesis

Steps in order:

Reaction 1: Arginine decarboxylase
Inputs: L-Arg
Outputs: CO2 + AGM
Compartment: cytosol
Catalysed by: Homologues of pyridoxal-dependent decarboxylase protein (LOC_OS06G04070.1), arginine decarboxylase activity (EC 4.1.1.19)
Where:
  L-Arg = L-argininium(1+)
  AGM = agmatinium(2+)
  Homologues of pyridoxal-dependent decarboxylase protein (LOC_OS06G04070.1) = any of PDK_30s1027141g001, PDK_30s1202971g002
Next: step 2

Reaction 2: Agmatine deiminase
Inputs: AGM + H2O
Outputs: NH3 + N-Carbamoylputrescine
Compartment: cytosol
Catalysed by: PDK_30s723361g003, agmatine deiminase activity (EC 3.5.3.12)
Next: step 3

Reaction 3: N-carbamoylputrescine amidase
Inputs: N-Carbamoylputrescine + H2O
Outputs: Putrescine + CO2 + NH3
Compartment: cytosol
Catalysed by: PDK_30s65509358g002, N-carbamoylputrescine amidase activity (EC 3.5.1.53)
Where:
  Putrescine = 1,4-butanediammonium
Leads on, in another pathway, to: Spermidine synthase (in Spermidine biosynthesis)

Genes (4): PDK_30s1027141g001, PDK_30s1202971g002, PDK_30s65509358g002, PDK_30s723361g003